# Protein modification > phosphorylation > CMGC protein kinase superfamily > protein kinase (DYRK)

Organism: Oryza sativa ssp. japonica
Source: MapMan bin assignment (PLAZA 5.0)

Genes assigned to this bin (7):
- LOC4327402 (uncharacterized LOC4327402)
- LOC4330444 (dual specificity protein kinase YAK1 homolog)
- LOC4352925 (uncharacterized LOC4352925)
- LOC4339052 (DYRK-family kinase pom1)
- LOC4336893 (dual specificity protein kinase YAK1 homolog)
- LOC4333928 (uncharacterized LOC4333928)
- LOC112936008 (homologous-pairing protein 2 homolog)

Identifier: 18.4.3.3
Parent bin: Protein modification > phosphorylation > CMGC protein kinase superfamily
